Sucrose metabolism in Terrilactibacillus tamarindi

Class: Glycan biosynthesis. Proteins placed by automatic annotation (unreviewed entries).

Other members. Genes: GMB86_09205 (A0A6N8CR73), GMB86_15070 (A0A6N8CU57)
